One subsystem of EMBL GEMs Corynebacterium glyciniphilum AJ 3170, a genome-scale metabolic model of Corynebacterium glyciniphilum AJ 3170: 6 reactions and 3 genes.
The model file names no subsystems; reactions are grouped by the subsystem or pathway that their identifiers have in BiGG, VMH, KEGG or MetaCyc, so a group may be only a fragment of its pathway.

- 2 Undecaprenyl-diphospho-N-acetylmuramoyl-(N-acetylglucosamine)-L-ala-D-glu-meso-2,6-diaminopimeloyl-D-ala-D-ala [cytosol] => 2 H+ [cytosol] + 2 Undecaprenyl diphosphate [cytosol] + Two linked disacharide pentapeptide murein units (uncrosslinked, middle of chain) [periplasm]. Murein polymerizing transglycosylase, encoded by WP_052540480.1.
- Two linked disacharide pentapeptide murein units (uncrosslinked, middle of chain) => D-Alanine + Two disacharide linked murein units, pentapeptide crosslinked tetrapeptide (A2pm->D-ala) (middle of chain) in the periplasm. Murein crosslinking transpeptidase 1A:(A2pm->D-ala) (periplasm), encoded by WP_038545048.1.
- H2O + Two disacharide linked murein units, pentapeptide crosslinked tetrapeptide (A2pm->D-ala) (middle of chain) => D-Alanine + Two disacharide linked murein units, tetrapeptide corsslinked tetrapeptide (A2pm->D-ala) (middle of chain) in the periplasm. Murein D,D-carboxypeptidase (murein5px4p) (periplasm) (EC 3.4.16.4), encoded by WP_038550179.1.
- H2O + Two linked disacharide pentapeptide murein units (uncrosslinked, middle of chain) => D-Alanine + Two linked disacharide pentapeptide and tetrapeptide murein units (uncrosslinked, middle of chain) in the periplasm. Murein D,D-carboxypeptidase (murein5p5p) (periplasm) (EC 3.4.16.4), encoded by WP_038550179.1.
- H2O + Two linked disacharide pentapeptide and tetrapeptide murein units (uncrosslinked, middle of chain) => D-Alanine + Two linked disacharide tetrapeptide murein units (uncrosslinked, middle of chain) in the periplasm. Murein D,D-carboxypeptidase (murein5p4p) (periplasm) (EC 3.4.16.4), encoded by WP_038550179.1.
- H2O + Two linked disacharide tetrapeptide murein units (uncrosslinked, middle of chain) => D-Alanine + Two linked disacharide tetrapeptide and tripeptide murein units (uncrosslinked, middle of chain) in the periplasm. Murein L,D-carboxypeptidase (murein4p4p) (periplasm) (EC 3.4.17.13), no gene assigned.

Genes: WP_038545048.1, WP_038550179.1, WP_052540480.1

Subsystem: Murein Biosynthesis